MapMan bin: Protein homeostasis > autophagy > phagophore expansion > ATG8/12-activating E1 protein (ATG7)
Species: Brassica oleracea
Database: MapMan bin assignment (PLAZA 5.0)
Identifier: 19.3.3.2
Parent bin: Protein homeostasis > autophagy > phagophore expansion

Genes assigned to this bin (1):
- BolC2t10723H
